Organism: Nanohaloarchaea archaeon SG9, genome GCA_001761425.1 (Euryarchaeota); 1 of 18 orthologous groups of one pathway present.

- VirB11, Type IV secretion system ATPase VirB11/Archaellum biosynthesis ATPase ArlI/FlaI (COG0630): AQV86_02700 (AOV94812.1, 567 aa)
Not found in this genome: VirB1 (COG6031), VirB2 (COG3838), VirB3 (COG3702), VirB4 (COG3451), VirB5 (COG6032), VirB6 (COG3704), VirB7 (COG6033), VirB8 (COG3736), VirB9 (COG3504), VirB10 (COG2948), VirD2 (COG3843), VirD4 (COG3505), VirJ (COG3946), TraF (COG4959), TrbD (COG5268), TrbF (COG3701), TrbL (COG3846)

Pathway or system: Type IV secretion system.
